Organism: Durio zibethinus
Source: MapMan bin assignment (PLAZA 5.0)

Genes assigned to this bin (2):
- Duzib170G0775
- Duzib213G0825

MapMan bin: Phytohormone action > auxin > conjugation and degradation > SAM dependent carboxyl methyltransferase (IAMT1)
Identifier: 11.2.3.3
Parent bin: Phytohormone action > auxin > conjugation and degradation
